coumarin biosynthesis (via 2-coumarate)

Organism: Camellia sinensis
Source: TeaCyc enzyme list, placed on PMN pathways by enzyme name (computationally predicted pathway/genome database)

Identifier: PWY-5176
Pathway class: Coumarins Biosynthesis
Linked pathways: trans-cinnamate -> phenylpropanoid biosynthesis, initial reactions
Evidence in the reference record: experimental
References: PMID 15579073, 16472213, 15579072, 4153528, 13917373, 16661155, 14458750, 13753452, 5921806, 16656000, 5836500, 16662108, 13673026

Summary (from the reference record of this pathway):
ARACYC The presence of this pathway in Arabidopsis has been inferred based on the observation of o- and p-coumarate in Arabidopsis metabolite profilies (Sumner, personal communication). METACYC General background: A widespread group of phenolics in plants termed coumarins constitute lactones of phenylpropanoids with a 2H-benzopyran-2-one nucleus. At least 1000 natural occurring coumarins, among them about 300 simple coumarins have been found in many families of higher plants with an especially high number of structural variations encountered in the Apiaceae. The biosynthesis of the simplest member described in this pathway, i.e. coumarin represents both the specific compound and serves as an eponym of the entire compound class. Coumarin belongs to the most common coumarins in plants. The numerous pharmacological and physiological effects of coumarin and its more complex derivatives such as the furanocoumarins and prenylated coumarins have drawn significant interest of researchers across different scientific areas. Coumarins are known to exhibit anti-inflammatory as well as antioxidant activities and often serve as model compounds for synthetic drugs [PMID 15579073] [PMID 16472213]. Moreover, extensive research into their pharmacological and therapeutic properties for many years has resulted in the acknowledgment of their therapeutic role in the treatment of cancer [PMID 15579072]. About the pathway: In contrast to most of the coumarins, which are biosynthesized through 4-coumaric acid and umbelliferone, the formation of coumarin occurs via 2-coumaric acid [PMID 4153528]. In general phenylalanine and trans-cinnamic acid are considered the precursor for the coumarin biosynthesis but Stoker [PMID 13917373] also reported the formation of coumarin from cis-cinnamic acid. Although free coumarin is found in small amounts in plants their β-glucoside(s) is the predominant accumulating compound. The corresponding glucosyltransferase has been partially purified from and characterized in Melilotus alba [PMID 16661155]. Interestingly, the formed trans-2-coumarate β-D-glucoside was not accepted as substrate for the subsequent β-glucosidase reaction. The enzyme only catalyzed the cis-isomer, i.e. coumarinic acid β-D-glucoside (also referred to as bound coumarin - [PMID 14458750]) forming coumarinate [PMID 13753452]. The way the isomerization occurs is not entirely resolved. While there is strong evidence that the trans-cis isomerization occurs spontaneously by means of UV-light [PMID 5921806] [PMID 16656000] the existence of a light-induced isomerase enzyme system has not been ruled out. Stoker [PMID 5836500] presented evidence for the involvement of an isomerase system in this process and found that plants kept in daylight or in the dark did not significantly differ with regard to the amount of coumarin. The last step of the pathway is the spontaneous lactonization of coumarinate forming coumarin. The typical 'hay' smell of coumarin is only found when plants are wounded. It has been established that the glucosylated coumarins accumulate in the vacuole while the β-glucosidase is located to the extraplasmatic space [PMID 16662108]. Hence, the physical contact of the enzyme and its substrate (coumarin glucosides) only occurs after the breakup of the cell and its organelles. Coumarin itself is not a dead end product but is rather readily further metabolized [PMID 13673026].

Reaction steps:
1. H+ + trans-cinnamate + dioxygen + NADPH => H2O + NADP+ + 2-coumarate (EC 1.14.13.14; TRANS-CINNAMATE-2-MONOOXYGENASE-RXN)
   no enzyme is linked to this step in the database
2. UDP-α-D-glucose + 2-coumarate => H+ + trans-β-D-glucosyl-2-hydroxycinnamate + UDP (EC 2.4.1.114; 2.4.1.114-RXN)
   enzyme: o-coumarate glucosyltransferase, encoded by CSS0001587, CSS0003012, CSS0009012, CSS0012217, CSS0012541, CSS0031930, CSS0032803, CSS0035382, CSS0014834, CSS0015218
3. trans-β-D-glucosyl-2-hydroxycinnamate => cis-β-D-glucosyl-2-hydroxycinnamate (EC 5.2.1; RXN-8035)
   no enzyme is linked to this step in the database
4. cis-β-D-glucosyl-2-hydroxycinnamate + H2O => coumarinate + D-glucopyranose (EC 3.2.1.21; RXN-8036)
   no enzyme is linked to this step in the database
5. H+ + coumarinate => coumarin + H2O (RXN-8037; spontaneous)

Genes (10): CSS0001587, CSS0003012, CSS0009012, CSS0012217, CSS0012541, CSS0031930, CSS0032803, CSS0035382, CSS0014834, CSS0015218
